CDP-diacylglycerol biosynthesis in Serendipita vermifera MAFF 305830

Class: Phospholipid metabolism. Proteins placed by automatic annotation (unreviewed entries).

Sub-pathway: CDP-diacylglycerol from sn-glycerol 3-phosphate
Step 3 of 3: phosphatidate cytidylyltransferase (EC 2.7.7.41). Genes: M408DRAFT_67267 (A0A0C3BC45)
  a 1,2-diacyl-sn-glycero-3-phosphate + CTP + H(+) = a CDP-1,2-diacyl-sn-glycerol + diphosphate [RHEA:16229]

Not placed at a step:
Other members. Genes: M408DRAFT_327946 (A0A0C3BFU4)
